GMP biosynthesis in Streptomyces toyocaensis

Class: Purine metabolism. Proteins placed by automatic annotation (unreviewed entries).

Sub-pathway: GMP from XMP (L-Gln route)
Step 1 of 1: GMP synthase (glutamine-hydrolyzing) (EC 6.3.5.2). Genes: guaA (BU52_28660, A0A081XJT8)
  XMP + L-glutamine + ATP + H2O = GMP + L-glutamate + AMP + diphosphate + 2 H(+) [RHEA:11680]
